Organism: Vitis vinifera
Source: GrapeCyc enzyme list, placed on PMN pathways by enzyme name (computationally predicted pathway/genome database)

Reactions in order:
1. L-glutamate + H+ => 4-aminobutanoate + CO2 (EC 4.1.1.15)
   enzyme: glutamate decarboxylase A, encoded by Vitvi01g02013, Vitvi04g00870, Vitvi01g00568, Vitvi17g01086

Genes (4): Vitvi01g02013, Vitvi04g00870, Vitvi01g00568, Vitvi17g01086

Pathway name: L-glutamate degradation IX (via 4-aminobutanoate)

Identifier: PWY0-1305
Synonyms: glutamate dependent acid resistance; L-glutamate degradation IX (via 4-aminobutyrate)
Pathway class: Acid Resistance; L-glutamate Degradation
Evidence in the reference record: experimental
